Menaquinone biosynthesis in Illadopsis cleaveri

Class: Quinol/quinone metabolism. Proteins placed by automatic annotation (unreviewed entries).

Member: 4-hydroxybenzoate polyprenyltransferase (EC 2.5.1.39). Genes: Ubiad1 (ILLCLE_R13249, A0A7L1BQQ2)
  menadiol + (2E,6E,10E)-geranylgeranyl diphosphate = menaquinol-4 + diphosphate [RHEA:74083]
  all-trans-decaprenyl diphosphate + 4-hydroxybenzoate = 4-hydroxy-3-(all-trans-decaprenyl)benzoate + diphosphate [RHEA:44564]
